Lipopolysaccharide biosynthesis in unclassified Bacteroides (metagenomic species pangenome msp_1482)
Subsystem of Gut microbiome atlas model msp_1482, a genome-scale metabolic model of unclassified Bacteroides (metagenomic species pangenome msp_1482). It holds 8 reactions.
The model file names no subsystems; reactions are grouped by the subsystem or pathway that their identifiers have in BiGG, VMH, KEGG or MetaCyc, so a group may be only a fragment of its pathway.

- H2O + Phosphoenolpyruvate + D-Arabinose5-phosphate => Phosphate + H+ + 3-Deoxy-D-manno-octulosonate8-phosphate in the cytosol. 2-Dehydro-3-deoxy-D-octonate-8-phosphate (EC 2.5.1.55, 4.1.2.16), no gene assigned.
- H2O + 3-Deoxy-D-manno-octulosonate8-phosphate => Phosphate + H+ + KDO in the cytosol. 3-Deoxy-D-manno-octulosonate-8-phosphate 8-phosphohydrolase (EC 3.1.3.45), no gene assigned.
- UDP-3-O-(beta-hydroxymyristoyl)-D-glucosamine + HMA => H+ + UDP-2,3-bis(3-hydroxytetradecanoyl)glucosamine + ACP in the cytosol. UDP-3-O-(3-hydroxymyristoyl)glucosamine acyltransferase (EC 2.3.1.-), no gene assigned.
- H2O + UDP-2,3-bis(3-hydroxytetradecanoyl)glucosamine => UMP + Lipid X in the cytosol. UDP-2,3-bis(3-hydroxytetradecanoyl)glucosamine diphosphatase (EC 3.6.1.-), no gene assigned.
- UDP-2,3-bis(3-hydroxytetradecanoyl)glucosamine + Lipid X <=> UDP + Lipid A disaccharide in the cytosol. UDP-2,3-bis(3-hydroxytetradecanoyl)-beta-D-glucosamine:2,3-bis-(3- (EC 2.4.1.182), no gene assigned.
- UDP-N-acetylglucosamine + HMA => UDP-3-O-(beta-hydroxymyristoyl)-N-acetylglucosamine + ACP in the cytosol. (R)-3-Hydroxytetradecanoly-[acyl-carrier-protein]:UDP-N-acetyl- (EC 2.3.1.129), no gene assigned.
- kdo2-lipid iva + Dodecanoyl-ACP => Lauroyl-KDO2-lipid IV(A) + ACP in the cytosol. Endotoxin Synthesis (lauroyl transferase) (EC 2.3.1.-), no gene assigned.
- Lauroyl-KDO2-lipid IV(A) + Myristoyl-ACP => kdo2-lipid a + ACP in the cytosol. Endotoxin Synthesis (myristoyl transferase) (EC 2.3.1.-), no gene assigned.